One subsystem of AGORA2 Propionibacterium granulosum DSM 20700, a genome-scale metabolic model of Propionibacterium granulosum DSM 20700, version 2.01: 30 reactions and 17 genes.
Reactions are grouped by the subsystem they have in other AGORA2 strains.

1. Cobinamide adenyltransferase, EC 2.5.1.17
   ATP + Cobinamide + H+ ⇌ Adenosyl cobinamide + triphosphate(5-)  (cytoplasm)
   Genes: g.207782.CDS.612 or g.207782.CDS.1531
   MetaNetX MNXR81868

2. Adenosyl cobinamide kinase, EC 2.7.1.156
   Adenosyl cobinamide + ATP → Adenosyl cobinamide phosphate + ADP + H+  (cytoplasm)
   Genes: g.207782.CDS.1629
   MetaNetX MNXR81559

3. Adenosyl cobinamide phosphate guanyltransferase, EC 2.7.1.156
   Adenosyl cobinamide phosphate + GTP + H+ → Adenosine-GDP-cobinamide + Diphosphate  (cytoplasm)
   Genes: g.207782.CDS.1629
   MetaNetX MNXR356

4. Adenosylcobalamin 5-phosphate synthase, EC 3.1.3.73
   Adenosine-GDP-cobinamide + N1-(alpha-D-ribosyl)-5,6-dimethylbenzimidazole → Adenosylcobalamin + GMP + H+  (cytoplasm)
   Genes: g.207782.CDS.1518
   MetaNetX MNXR81563

5. Adenosyl cobinamide kinase (GTP), EC 2.7.1.156
   Adenosyl cobinamide + GTP → Adenosyl cobinamide phosphate + GDP + H+  (cytoplasm)
   Genes: g.207782.CDS.1629
   MetaNetX MNXR85460

6. precorrin-2 C20-methyltransferase, EC 2.1.1.130
   S-Adenosyl-L-methionine + cobalt-precorrin 2 → S-Adenosyl-L-homocysteine + cobalt-precorrin 3 + H+  (cytoplasm)
   Genes: g.207782.CDS.1287
   MetaNetX MNXR82029

7. S adenosyl L methionine precorrin 1 C methyltransferase
   S-Adenosyl-L-methionine + Precorrin 1 ⇌ S-Adenosyl-L-homocysteine + dihydrosirohydrochlorin  (cytoplasm)
   Genes: g.207782.CDS.1118 or g.207782.CDS.1517
   MetaNetX MNXR6043

8. S adenosyl L methionine uroporphyrinogen III C methyltransferase
   S-Adenosyl-L-methionine + Uroporphyrinogen III ⇌ S-Adenosyl-L-homocysteine + H+ + Precorrin 1  (cytoplasm)
   Genes: g.207782.CDS.1517 or g.207782.CDS.1118
   MetaNetX MNXR5475

9. precorrin-2 C20-methyltransferase, EC 2.1.1.130
   S-Adenosyl-L-methionine + dihydrosirohydrochlorin → S-Adenosyl-L-homocysteine + H+ + Precorrin 3 A  (cytoplasm)
   Genes: g.207782.CDS.1287
   MetaNetX MNXR4115

10. precorrin-3B C17-methyltransferase, EC 2.1.1.131
   S-Adenosyl-L-methionine + cobalt-precorrin 3 → S-Adenosyl-L-homocysteine + cobalt-precorrin 4  (cytoplasm)
   Genes: g.207782.CDS.1001
   MetaNetX MNXR68567

11. precorrin-4 C11-methyltransferase, EC 2.1.1.133
   S-Adenosyl-L-methionine + cobalt-precorrin 4 → S-Adenosyl-L-homocysteine + cobalt-precorrin 5 + H+  (cytoplasm)
   Genes: g.207782.CDS.1181
   MetaNetX MNXR68568

12. Precorrin-5 C1-methyltransferase, step 1
   cobalt-precorrin 5 + H2O → Acetaldehyde + Cobalt-precorrin-5b + H+  (cytoplasm)
   Genes: g.207782.CDS.1001
   MetaNetX MNXR80323

13. precorrin-6A reductase, EC 1.3.1.54
   cobalt-precorrin 6 + H+ + NADPH → cobalt-dihydro-precorrin 6 + NADP+  (cytoplasm)
   Genes: g.207782.CDS.1374
   MetaNetX MNXR82030

14. precorrin-6Y C5,15-methyltransferase (decarboxylating), EC 2.1.1.132
   2 S-Adenosyl-L-methionine + cobalt-dihydro-precorrin 6 → 2 S-Adenosyl-L-homocysteine + CO2 + cobalt-precorrin 8 + H+  (cytoplasm)
   Genes: g.207782.CDS.1576
   MetaNetX MNXR71639

15. precorrin-8X methylmutase, EC 5.4.1.2
   cobalt-precorrin 8 ⇌ Cobyrinate  (cytoplasm)
   Genes: g.207782.CDS.1056 or g.207782.CDS.899
   MetaNetX MNXR82041

16. Cob(II)yrinate a,c-diamide synthase (glutamine-hydrolysing), EC 6.3.1.-
   2 ATP + Cobyrinate + 2 L-glutamine + H2O → 2 ADP + Cob(II)yrinate a,c diamide + 2 L-glutamate + H+ + Diphosphate  (cytoplasm)
   Genes: g.207782.CDS.1827
   MetaNetX MNXR82083

17. cob(I)yrinic acid a,c-diamide adenosyltransferase, EC 2.5.1.17
   ATP + Cob(I)yrinate a,c diamide + H+ → Adenosyl cobyrinate diamide + triphosphate(5-)  (cytoplasm)
   Genes: g.207782.CDS.612 or g.207782.CDS.1531
   MetaNetX MNXR82082

18. adenosylcobyric acid synthase (glutamine-hydrolysing), EC 6.3.5.10
   Adenosyl cobyrinate diamide + 4 ATP + 4 L-glutamine + 4 H2O → adenosyl-cobyric acid + 4 ADP + 4 L-glutamate + 4 H+ + 4 phosphate  (cytoplasm)
   Genes: g.207782.CDS.1283
   MetaNetX MNXR81554

19. adenosylcobinamide-phosphate synthase, EC 6.3.1.10
   adenosyl-cobyric acid + 1-Aminopropan-2-ol + ATP → Adenosyl cobinamide + ADP + H+ + phosphate  (cytoplasm)
   Genes: g.207782.CDS.1425
   MetaNetX MNXR81553

20. adenosylcobinamide-phosphate synthase, EC 6.3.1.10
   adenosyl-cobyric acid + D-1-Aminopropan-2-ol O-phosphate + ATP → Adenosyl cobinamide phosphate + ADP + H+ + phosphate  (cytoplasm)
   Genes: g.207782.CDS.1425
   MetaNetX MNXR469

21. precorrin-3B C17-methyltransferase, EC 2.1.1.131
   S-Adenosyl-L-methionine + Precorrin 3B → S-Adenosyl-L-homocysteine + 3 H+ + Precorrin 4  (cytoplasm)
   Genes: g.207782.CDS.1001
   MetaNetX MNXR4114

22. precorrin-4 C11-methyltransferase, EC 2.1.1.133
   S-Adenosyl-L-methionine + Precorrin 4 → S-Adenosyl-L-homocysteine + H+ + Precorrin 5  (cytoplasm)
   Genes: g.207782.CDS.1181
   MetaNetX MNXR4113

23. Precorrin 5 <=> Precorrin 6X, EC 2.1.1.152
   S-Adenosyl-L-methionine + H2O + Precorrin 5 → Acetate + S-Adenosyl-L-homocysteine + H+ + Precorrin 6A  (cytoplasm)
   Genes: g.207782.CDS.1324
   MetaNetX MNXR4564

24. precorrin-6A reductase, EC 1.3.1.54
   H+ + NADPH + Precorrin 6A → NADP+ + Precorrin 6B  (cytoplasm)
   Genes: g.207782.CDS.1374
   MetaNetX MNXR83575

25. precorrin-6Y C5,15-methyltransferase (decarboxylating), EC 2.1.1.132
   2 S-Adenosyl-L-methionine + Precorrin 6B → 2 S-Adenosyl-L-homocysteine + CO2 + 2 H+ + Precorrin 8  (cytoplasm)
   Genes: g.207782.CDS.1576
   MetaNetX MNXR82040

26. precorrin-8X methylmutase, EC 5.4.1.2
   H+ + Precorrin 8 → Hydrogenobyrinate  (cytoplasm)
   Genes: g.207782.CDS.1056 or g.207782.CDS.899
   MetaNetX MNXR83577

27. Hydrogenobyrinate  <=> Hydrogenobyrinate a,c diamide, EC 6.3.5.9, 6.3.5.11
   2 ATP + 2 L-glutamine + H2O + Hydrogenobyrinate → 2 ADP + 2 L-glutamate + H+ + Hydrogenobyrinate a,c diamide + Diphosphate  (cytoplasm)
   Genes: g.207782.CDS.1827
   MetaNetX MNXR69835

28. alpha-ribazole 5-phosphate phosphatase, EC 3.1.3.-
   N1-(5-Phospho-alpha-D-ribosyl)-5,6-dimethylbenzimidazole + H2O → phosphate + N1-(alpha-D-ribosyl)-5,6-dimethylbenzimidazole  (cytoplasm)
   MetaNetX MNXR4671

29. sirohydrochlorin ferrochelatase, EC 2.1.1.107, 1.3.1.76, 4.99.1.4
   Fe2+ + sirohydrochlorin → 3 H+ + Siroheme  (cytoplasm)
   Genes: g.207782.CDS.1118
   MetaNetX MNXR69900

30. threonine-phosphate decarboxylase, EC 4.1.1.81
   H+ + L-Threonine O-3-phosphate → D-1-Aminopropan-2-ol O-phosphate + CO2  (cytoplasm)
   Genes: g.207782.CDS.1827
   MetaNetX MNXR5061

Subsystem: Vitamin B12 metabolism